Phosphatidylethanolamine biosynthesis in Metabacillus indicus

Class: Phospholipid metabolism. Proteins placed by automatic annotation (unreviewed entries).

Other members. Genes: GS18_0210400 (A0A084GW31)
